Organism: Hydrocarboniphaga effusa AP103. Proteins placed by automatic annotation (unreviewed entries).

Other members. Genes: lspA (WQQ_32910, I7ZCU2)

Pathway: lipoprotein biosynthesis (signal peptide cleavage) (protein modification) in Hydrocarboniphaga effusa AP103.
